A KEGG organism pathway
Organism: Chionomys nivalis (European snow vole) (Eukaryotes > Animals > Mammals > Rodents)
Derived from the reference map by orthology, which does not show that the pathway is active here.
Only part of this genome's gene assignments is listed here.

Reactions
L-Selenocysteine => L-Alanine + Hydrogen selenide. L-Selenocysteine + Reduced acceptor <=> Hydrogen selenide + L-Alanine + Acceptor (R03599, EC 4.4.1.16). Catalysed by selenocysteine lyase: Scly (130870129).
Hydrogen selenide => Selenophosphoric acid. ATP + Hydrogen selenide + H2O <=> AMP + Selenophosphoric acid + Orthophosphate (R03595, EC 2.7.9.3). Catalysed by selenide, water dikinase: Sephs2 (130879638), Sephs1 (130885998).
O-Phosphoseryl-tRNA(Sec) + Selenophosphoric acid => L-Selenocysteinyl-tRNA(Sec). O-Phosphoseryl-tRNA(Sec) + Selenophosphoric acid + H2O <=> L-Selenocysteinyl-tRNA(Sec) + 2 Orthophosphate (R08224, EC 2.9.1.2). Catalysed by O-phospho-L-seryl-tRNASec:L-selenocysteinyl-tRNA synthase: Sepsecs (130876205).
Se-Methyl-L-selenocysteine => Methaneselenol. Se-Methyl-L-selenocysteine + H2O <=> Pyruvate + Ammonia + Methaneselenol (R09366, EC 4.4.1.13). Catalysed by kynurenine---oxoglutarate transaminase / cysteine-S-conjugate beta-lyase / glutamine---phenylpyruvate transaminase: Kyat1 (130864594), Kyat3 (130890055).
Se-Methyl-L-selenocysteine => Methylselenopyruvate. Se-Methyl-L-selenocysteine + 4-Methylthio-2-oxobutanoic acid <=> Methylselenopyruvate + L-Methionine (R09373, EC 2.6.1.-). Catalysed by kynurenine---oxoglutarate transaminase / cysteine-S-conjugate beta-lyase / glutamine---phenylpyruvate transaminase: Kyat1, Kyat3.
L-Selenocystathionine => Selenohomocysteine. L-Selenocystathionine + H2O <=> Selenohomocysteine + Ammonia + Pyruvate (R04941, EC 4.4.1.13). Catalysed by kynurenine---oxoglutarate transaminase / cysteine-S-conjugate beta-lyase / glutamine---phenylpyruvate transaminase: Kyat1, Kyat3.
Selenohomocysteine => L-Selenomethionine. Selenohomocysteine + 5-Methyltetrahydropteroyltri-L-glutamate <=> L-Selenomethionine + Tetrahydropteroyltri-L-glutamate (R09365, EC 2.1.1.13). Catalysed by 5-methyltetrahydrofolate--homocysteine methyltransferase: Mtr (130885480).
Selenite => Hydrogen selenide. Hydrogen selenide + 3 NADP+ + 3 H2O <=> Selenite + 3 NADPH + 5 H+ (R03596, EC 1.8.1.9). Catalysed by thioredoxin reductase (NADPH): Txnrd1 (130866352), Txnrd2 (130871608), Txnrd3 (130876608).
L-Seryl-tRNA(Sec) => O-Phosphoseryl-tRNA(Sec). L-Seryl-tRNA(Sec) + ATP <=> O-Phosphoseryl-tRNA(Sec) + ADP (R08223, EC 2.7.1.164). Catalysed by O-phosphoseryl-tRNA(Sec) kinase: Pstk (130880819).
Methylselenic acid => Methaneselenol. 2 NADPH + 2 H+ + Methylselenic acid <=> 2 NADP+ + 2 H2O + Methaneselenol (R09372, EC 1.8.1.9). Catalysed by thioredoxin reductase (NADPH): Txnrd1, Txnrd2, Txnrd3.

Name of this pathway: Selenocompound metabolism - Chionomys nivalis (European snow vole)
KEGG pathway cnl00450
Class: Metabolism > Metabolism of other amino acids
